# Protein export - Cytobacillus dafuensis
KEGG pathway bda03060
Organism: Cytobacillus dafuensis (Prokaryotes > Bacteria > Bacilli > Cytobacillus)
Genes are placed on KEGG's reference pathway by orthology. The organism may not use every step.
Only part of this genome's gene assignments is listed here.
Class: Genetic Information Processing > Folding, sorting and degradation

[Genes]
ffs (FSZ17_00115): signal recognition particle 4.5S RNA [K01983]
secA (FSZ17_21260): preprotein translocase subunit SecA [K03070; EC 7.4.2.8]
secA2 (FSZ17_21505): preprotein translocase subunit SecA [K03070; EC 7.4.2.8]
secE (FSZ17_00620): preprotein translocase subunit SecE [K03073]
secG (FSZ17_20825): preprotein translocase subunit SecG [K03075]
secY (FSZ17_00795): preprotein translocase subunit SecY [K03076]
lepB (FSZ17_01435): signal peptidase I [K03100; EC 3.4.21.89]
lepB (FSZ17_06835): signal peptidase I [K03100; EC 3.4.21.89]
lepB (FSZ17_07875): signal peptidase I [K03100; EC 3.4.21.89]
lepB (FSZ17_09785): signal peptidase I [K03100; EC 3.4.21.89]
ftsY (FSZ17_09700): fused signal recognition particle receptor [K03110]
tatA (FSZ17_04840): twin-arginine translocase TatA/TatE family subunit [K03116]
tatC (FSZ17_04715): sec-independent protein translocase protein TatC [K03118]
tatC (FSZ17_04845): sec-independent protein translocase protein TatC [K03118]
tatC (FSZ17_14305): sec-independent protein translocase protein TatC [K03118]
tatC (FSZ17_21125): sec-independent protein translocase protein TatC [K03118]
yajC (FSZ17_16725): preprotein translocase subunit YajC [K03210]
yidC (FSZ17_11760): YidC/Oxa1 family membrane protein insertase [K03217]
yidC (FSZ17_23220): YidC/Oxa1 family membrane protein insertase [K03217]
secDF (FSZ17_16700): SecD/SecF fusion protein [K12257]
